RNA polymerase in Chlamydiifrater volucris

Genome GCF_902806995.1 (Chlamydiota); 6 of 16 orthologous groups present.

- RpoA, DNA-directed RNA polymerase, alpha subunit/40 kD subunit (COG0202): KJA62_RS04115 (WP_213318741.1, 375 aa)
- RpoB, DNA-directed RNA polymerase, beta subunit/140 kD subunit (COG0085): KJA62_RS01115 (WP_213318210.1, 1252 aa)
- RpoC, DNA-directed RNA polymerase, beta' subunit/160 kD subunit (COG0086): KJA62_RS01120 (WP_213318211.1, 1385 aa)
- RpoD, DNA-directed RNA polymerase, sigma subunit (sigma70/sigma32) (COG0568): KJA62_RS04755 (WP_213318854.1, 563 aa)
- RpoN, DNA-directed RNA polymerase specialized sigma subunit, sigma54 homolog (COG1508): KJA62_RS04840 (WP_213318869.1, 435 aa)
- FliA, DNA-directed RNA polymerase specialized sigma subunit (COG1191): KJA62_RS02365 (WP_213318431.1, 257 aa)
Not found in this genome: RpoE (COG1595), RpoE (COG3343), RpoEps (COG5503), RpoF (COG1460), RpoZ (COG1758), RPB5 (COG2012), RPB7 (COG1095), RPB9 (COG1594), RPB11 (COG1761), RPC10 (COG1996)
